One subsystem of AGORA2 Kandleria vitulina DSM 20405, a genome-scale metabolic model of Kandleria vitulina DSM 20405, version 2.01: 13 reactions and 15 genes.
Reactions are grouped by the subsystem they have in other AGORA2 strains.

1. ATP phosphoribosyltransferase, EC 2.4.2.17
   ATP + 5-Phospho-alpha-D-ribose 1-diphosphate => Diphosphate + 1-(5-Phosphoribosyl)-ATP  (cytoplasm)
   Genes: g.241318.CDS.1627 or (unknown gene and g.241318.CDS.1600)

2. phosphoribosyl-ATP pyrophosphatase, EC 3.6.1.31
   H2O + 1-(5-Phosphoribosyl)-ATP => H+ + Diphosphate + 1-(5-Phosphoribosyl)-AMP  (cytoplasm)
   Genes: g.241318.CDS.955 and g.241318.CDS.955

3. phosphoribosyl-AMP cyclohydrolase, EC 3.5.4.19
   H2O + 1-(5-Phosphoribosyl)-AMP => 1-(5-Phosphoribosyl)-5-[(5-phosphoribosylamino)methylideneamino]imidazole-4-carboxamide  (cytoplasm)
   Genes: g.241318.CDS.955 and g.241318.CDS.955

4. 1-(5-phosphoribosyl)-5-[(5-phosphoribosylamino)methylideneamino)imidazole-4-carboxamide isomerase, EC 5.3.1.16
   1-(5-Phosphoribosyl)-5-[(5-phosphoribosylamino)methylideneamino]imidazole-4-carboxamide <=> 5-[(5-phospho-1-deoxyribulos-1-ylamino)methylideneamino]-1-(5-phosphoribosyl)imidazole-4-carboxamide  (cytoplasm)
   Genes: g.241318.CDS.1194

5. Imidazole-glycerol-3-phosphate synthase, EC 2.4.2.-
   L-glutamine + 5-[(5-phospho-1-deoxyribulos-1-ylamino)methylideneamino]-1-(5-phosphoribosyl)imidazole-4-carboxamide => 5-Amino-1-(5-Phospho-D-ribosyl)imidazole-4-carboxamide + D-erythro-1-(Imidazol-4-yl)glycerol 3-phosphate + L-glutamate + H+  (cytoplasm)
   Genes: g.241318.CDS.1768 and g.241318.CDS.975

6. imidazoleglycerol-phosphate dehydratase, EC 4.2.1.19
   D-erythro-1-(Imidazol-4-yl)glycerol 3-phosphate => H2O + 3-(Imidazol-4-yl)-2-oxopropyl phosphate  (cytoplasm)
   Genes: g.241318.CDS.1391

7. Histidinol-phosphate aminotransferase (EC 2.6.1.9)
   2-Oxoglutarate + L-Histidinol phosphate <=> L-glutamate + 3-(Imidazol-4-yl)-2-oxopropyl phosphate  (cytoplasm)
   Genes: unknown gene and g.241318.CDS.1688

8. formimidoylglutamase, EC 3.5.3.8
   N-Formimidoyl-L-glutamate + H2O + H+ => Formamide + L-glutamate  (cytoplasm)
   Genes: g.241318.CDS.103 or g.241318.CDS.1741

9. histidinol-phosphatase, EC 3.1.3.15
   H2O + L-Histidinol phosphate => L-Histidinol + phosphate  (cytoplasm)
   Genes: g.241318.CDS.1205 or g.241318.CDS.1623 or g.241318.CDS.1903

10. histidinol dehydrogenase, EC 1.1.1.23
   H2O + L-Histidinol + 2 NAD+ => 3 H+ + L-histidine + 2 NADH  (cytoplasm)
   Genes: g.241318.CDS.1306

11. L-histidinol:NAD+ oxidoreductase
   L-Histidinol + NAD+ <=> H+ + L-Histidinal + NADH  (cytoplasm)
   Genes: g.241318.CDS.1306 or g.241318.CDS.1306

12. L-histidinal:NAD+ oxidoreductase
   H2O + L-Histidinal + NAD+ => 2 H+ + L-histidine + NADH  (cytoplasm)
   Genes: g.241318.CDS.1306 or g.241318.CDS.1306

13. Imidazole Acetaldeyde Dehydrogenase, EC 1.2.1.3
   H2O + imidazole-4-acetaldehyde + NAD+ => 2 H+ + imidazol-4-ylacetate + NADH  (cytoplasm)
   Genes: g.241318.CDS.1992

Subsystem: Histidine metabolism